4-aminobutanoate degradation in Cutaneotrichosporon oleaginosum

Class: Amino-acid degradation. Proteins placed by automatic annotation (unreviewed entries).

Member: succinate-semialdehyde dehydrogenase (NAD(+)) (EC 1.2.1.24); succinate-semialdehyde dehydrogenase [NAD(P)(+)] (EC 1.2.1.16); succinate-semialdehyde dehydrogenase (NADP(+)) (EC 1.2.1.79). Genes: CC85DRAFT_283363 (A0A0J0XUI2)
  succinate semialdehyde + NAD(+) + H2O = succinate + NADH + 2 H(+) [RHEA:13217]
  succinate semialdehyde + NADP(+) + H2O = succinate + NADPH + 2 H(+) [RHEA:13213]
